A KEGG organism pathway
Organism: Citrobacter amalonaticus Y19 (Prokaryotes > Bacteria > Enterobacteria > Citrobacter)
Genes are placed on KEGG's reference pathway by orthology. The organism may not use every step.

Reactions
* 1D-myo-Inositol 3-phosphate => myo-Inositol. 1D-myo-Inositol 3-phosphate + H2O <=> myo-Inositol + Orthophosphate (R01187, EC 3.1.3.25). Catalysed by myo-inositol-1(or 4)-monophosphatase: F384_13920.
* Inositol 1-phosphate => myo-Inositol. Inositol 1-phosphate + H2O <=> myo-Inositol + Orthophosphate (R01185, EC 3.1.3.25). Catalysed by myo-inositol-1(or 4)-monophosphatase: F384_13920.
* Glycerone phosphate => D-Glyceraldehyde 3-phosphate. D-Glyceraldehyde 3-phosphate <=> Glycerone phosphate (R01015, EC 5.3.1.1). Catalysed by triosephosphate isomerase (TIM): F384_21535.
* myo-Inositol 4-phosphate => myo-Inositol. myo-Inositol 4-phosphate + H2O <=> myo-Inositol + Orthophosphate (R01186, EC 3.1.3.25). Catalysed by myo-inositol-1(or 4)-monophosphatase: F384_13920.

This pathway is Inositol phosphate metabolism - Citrobacter amalonaticus Y19.
KEGG pathway cama00562
Class: Metabolism > Carbohydrate metabolism
